Organism: Fasciola gigantica. Proteins placed by automatic annotation (unreviewed entries).

Sub-pathway: acetoacetate and fumarate from L-phenylalanine
Step 5 of 6: maleylacetoacetate isomerase (EC 5.2.1.2). Genes: FGIG_09848 (A0A504YFJ3)
  4-maleylacetoacetate = 4-fumarylacetoacetate [RHEA:14817]

Pathway: L-phenylalanine degradation (amino-acid degradation) in Fasciola gigantica.
